Lipid A biosynthesis in Alysiella filiformis DSM 16848

Genome GCF_020162295.1 (Betaproteobacteria); 8 of 9 orthologous groups present.

- LpxA, Acyl-[acyl carrier protein]--UDP-N-acetylglucosamine O-acyltransferase (COG1043; EC 2.3.1.129): JF568_RS04960 (WP_097115151.1, 258 aa)
  a (3R)-hydroxyacyl-[ACP] + UDP-N-acetyl-alpha-D-glucosamine = a UDP-3-O-[(3R)-3-hydroxyacyl]-N-acetyl-alpha-D-glucosamine + holo-[ACP]
- LpxC, UDP-3-O-acyl-N-acetylglucosamine deacetylase (COG0774; EC 3.5.1.108): JF568_RS06110 (WP_097114909.1, 307 aa)
  a UDP-3-O-[(3R)-3-hydroxyacyl]-N-acetyl-alpha-D-glucosamine + H2O = a UDP-3-O-[(3R)-3-hydroxyacyl]-alpha-D-glucosamine + acetate
- LpxD, UDP-3-O-[3-hydroxymyristoyl] glucosamine N-acyltransferase (COG1044; EC 2.3.1.191): JF568_RS04985 (WP_097115147.1, 343 aa)
  a UDP-3-O-[(3R)-3-hydroxyacyl]-alpha-D-glucosamine + a (3R)-hydroxyacyl-[ACP] = a UDP-2-N,3-O-bis[(3R)-3-hydroxyacyl]-alpha-D-glucosamine + holo-[ACP] + H(+)
- LpxK, Tetraacyldisaccharide-1-P 4'-kinase (Lipid A 4'-kinase) (COG1663; EC 2.7.1.130): JF568_RS10855 (WP_097115107.1, 343 aa)
  a lipid A disaccharide + ATP = a lipid IVA + ADP + H(+)
- KdsA, 3-deoxy-D-manno-octulosonic acid (KDO) 8-phosphate synthase (COG2877; EC 2.5.1.55): JF568_RS00760 (WP_097114754.1, 280 aa)
  D-arabinose 5-phosphate + phosphoenolpyruvate + H2O = 3-deoxy-alpha-D-manno-2-octulosonate-8-phosphate + phosphate
- KdsB, CMP-2-keto-3-deoxyoctulosonic acid synthetase (COG1212; EC 2.7.7.38): JF568_RS10845 (WP_097115109.1, 250 aa)
  3-deoxy-alpha-D-manno-oct-2-ulosonate + CTP = CMP-3-deoxy-beta-D-manno-octulosonate + diphosphate
- KdtA, 3-deoxy-D-manno-octulosonic-acid transferase (COG1519; EC 2.4.99.12;EC 2.4.99.13): JF568_RS08705 (WP_097114296.1, 424 aa)
  a lipid IVA + CMP-3-deoxy-beta-D-manno-octulosonate = an alpha-Kdo-(2->6)-lipid IVA + CMP + H(+); an alpha-Kdo-(2->6)-lipid IVA + CMP-3-deoxy-beta-D-manno-octulosonate = an alpha-Kdo-(2->4)-alpha-Kdo-(2->6)-lipid IVA + CMP + H(+)
- LpxP, Palmitoleoyl-ACP: Kdo2-lipid-IV acyltransferase (COG1560; EC 2.3.1.242): JF568_RS02270 (WP_097113581.1, 288 aa), JF568_RS10810 (WP_097115117.1, 290 aa)
  (9Z)-hexadecenoyl-[ACP] + alpha-Kdo-(2->4)-alpha-Kdo-(2->6)-lipid IVA (E. coli) = (9Z)-hexadecenoyl-(Kdo)2-lipid IVA (E. coli) + holo-[ACP]
Not found in this genome: LpxB (COG0763)
